Organism: Glycine max
Source: MapMan bin assignment (MapMan store resource 533)

Genes assigned to this bin (3):
- LOC100306067 (uncharacterized LOC100306067)
- LOC100778043 (protein PLASTID REDOX INSENSITIVE 2, chloroplastic)
- LOC102661727 (protein PLASTID REDOX INSENSITIVE 2, chloroplastic)

MapMan bin: RNA biosynthesis > organelle machinery > RNA polymerase activities > plastid-encoded RNA polymerase (PEP) complex > PEP assembly/activity regulation > regulatory factor (PRIN2)
Identifier: 15.6.1.2.4.1
Parent bin: RNA biosynthesis > organelle machinery > RNA polymerase activities > plastid-encoded RNA polymerase (PEP) complex > PEP assembly/activity regulation
